Glycolysis in Sclerurus mexicanus

Class: Carbohydrate degradation. Proteins placed by automatic annotation (unreviewed entries).

Sub-pathway: D-glyceraldehyde 3-phosphate and glycerone phosphate from D-glucose
Step 1 of 4: hexokinase (EC 2.7.1.1); glucokinase (EC 2.7.1.2). Genes: Hk2 (SCLMEX_R11383, A0A7K8W4I7), Hk1_1 (SCLMEX_R01786, A0A7K8W9V0), Hk1_0 (SCLMEX_R01780, A0A7K8W9Z8), Gck (SCLMEX_R10243, A0A7K8WFP2)
  D-glucose + ATP = D-glucose 6-phosphate + ADP + H(+) [RHEA:17825]
  a D-hexose + ATP = a D-hexose 6-phosphate + ADP + H(+) [RHEA:22740]
  D-fructose + ATP = D-fructose 6-phosphate + ADP + H(+) [RHEA:16125]
Step 1 of 4: hexokinase (EC 2.7.1.1); glucokinase (EC 2.7.1.2); mannokinase (EC 2.7.1.7). Genes: Hk3 (SCLMEX_R06405, A0A7K8VZY7)
  D-glucose + ATP = D-glucose 6-phosphate + ADP + H(+) [RHEA:17825]
  a D-hexose + ATP = a D-hexose 6-phosphate + ADP + H(+) [RHEA:22740]
  D-fructose + ATP = D-fructose 6-phosphate + ADP + H(+) [RHEA:16125]
  D-mannose + ATP = D-mannose 6-phosphate + ADP + H(+) [RHEA:11028]
Step 2 of 4: glucose-6-phosphate isomerase (EC 5.3.1.9). Genes: Gpi (SCLMEX_R01178, A0A7K8WCU2)
  alpha-D-glucose 6-phosphate = beta-D-fructose 6-phosphate [RHEA:11816]
Step 3 of 4: 6-phosphofructokinase (EC 2.7.1.11). Genes: Pfkm (SCLMEX_R04010, A0A7K8VYZ1), Pfkl_0 (SCLMEX_R03699, A0A7K8WXU0), Pfkl_1 (SCLMEX_R03701, A0A7K8WYN2), Pfkp (SCLMEX_R01049, A0A7K8WZU5)
  beta-D-fructose 6-phosphate + ATP = beta-D-fructose 1,6-bisphosphate + ADP + H(+) [RHEA:16109]
Step 4 of 4: fructose-bisphosphate aldolase (EC 4.1.2.13). Genes: Aldob (SCLMEX_R14494, A0A7K8W339), Aldoc (SCLMEX_R01219, A0A7K8WVA9)
  beta-D-fructose 1,6-bisphosphate = D-glyceraldehyde 3-phosphate + dihydroxyacetone phosphate [RHEA:14729]

Sub-pathway: D-glyceraldehyde 3-phosphate from glycerone phosphate
Step 1 of 1: triose-phosphate isomerase (EC 5.3.1.1); methylglyoxal synthase (EC 4.2.3.3). Genes: Tpi1 (SCLMEX_R08930, A0A7K8WLA5)
  D-glyceraldehyde 3-phosphate = dihydroxyacetone phosphate [RHEA:18585]
  dihydroxyacetone phosphate = methylglyoxal + phosphate [RHEA:17937]

Sub-pathway: pyruvate from D-glyceraldehyde 3-phosphate
Step 1 of 5: glyceraldehyde-3-phosphate dehydrogenase (phosphorylating) (EC 1.2.1.12); glyceraldehyde-3-phosphate dehydrogenase (NAD(P)(+)) (phosphorylating) (EC 1.2.1.59). Genes: Gapdh (SCLMEX_R08950, A0A7K8WL87)
  D-glyceraldehyde 3-phosphate + phosphate + NAD(+) = (2R)-3-phospho-glyceroyl phosphate + NADH + H(+) [RHEA:10300]
  S-nitroso-L-cysteinyl-[GAPDH] + L-cysteinyl-[protein] = L-cysteinyl-[GAPDH] + S-nitroso-L-cysteinyl-[protein] [RHEA:66684]
Step 2 of 5: phosphoglycerate kinase (EC 2.7.2.3). Genes: Pgk (SCLMEX_R07753, A0A7K8WLY4)
  (2R)-3-phosphoglycerate + ATP = (2R)-3-phospho-glyceroyl phosphate + ADP [RHEA:14801]
Step 4 of 5: phosphopyruvate hydratase (EC 4.2.1.11). Genes: Eno1 (SCLMEX_R14332, A0A7K8WHW5)
  (2R)-2-phosphoglycerate = phosphoenolpyruvate + H2O [RHEA:10164]
Step 5 of 5: pyruvate kinase (EC 2.7.1.40). Genes: Pkm (SCLMEX_R10456, A0A7K8VVD8)
  pyruvate + ATP = phosphoenolpyruvate + ADP + H(+) [RHEA:18157]

Not placed at a step:
Other members. Genes: Aldoa (SCLMEX_R15225, A0A7K8VY63), Eno2 (SCLMEX_R08931, A0A7K8WLK1)
